Organism: Leptospirillum ferrooxidans C2-3. Proteins placed by automatic annotation (unreviewed entries).

Sub-pathway: deamido-NAD(+) from nicotinate D-ribonucleotide
Step 1 of 1: nicotinate-nucleotide adenylyltransferase (EC 2.7.7.18). Genes: nadD (LFE_0181, I0IKV9)
  nicotinate beta-D-ribonucleotide + ATP + H(+) = deamido-NAD(+) + diphosphate [RHEA:22860]

Sub-pathway: NAD(+) from deamido-NAD(+) (L-Gln route)
Step 1 of 1: NAD(+) synthase (glutamine-hydrolyzing) (EC 6.3.5.1). Genes: nadE (LFE_1136, I0INH8)
  deamido-NAD(+) + L-glutamine + ATP + H2O = L-glutamate + AMP + diphosphate + NAD(+) + H(+) [RHEA:24384]

Sub-pathway: iminoaspartate from L-aspartate (oxidase route)
Step 1 of 1: L-aspartate oxidase (EC 1.4.3.16). Genes: LFE_2320 (I0IRU3)
  L-aspartate + O2 = iminosuccinate + H2O2 [RHEA:25876]

Sub-pathway: quinolinate from iminoaspartate
Step 1 of 1: quinolinate synthase (EC 2.5.1.72). Genes: nadA (LFE_2473, I0IS95)
  iminosuccinate + dihydroxyacetone phosphate = quinolinate + phosphate + 2 H2O + H(+) [RHEA:25888]

Not placed at a step:
Other members. Genes: LFE_1503 (I0IPI6), LFE_1801 (I0IQD1)

Pathway: NAD(+) biosynthesis (cofactor biosynthesis) in Leptospirillum ferrooxidans C2-3.
